Organism: Helicobacter muridarum. Proteins placed by automatic annotation (unreviewed entries).

Sub-pathway: (R)-pantoate from 3-methyl-2-oxobutanoate
Step 1 of 2: 3-methyl-2-oxobutanoate hydroxymethyltransferase (EC 2.1.2.11). Genes: panB (NCTC12714_00774, A0A099TZB4)
  (6R)-5,10-methylene-5,6,7,8-tetrahydrofolate + 3-methyl-2-oxobutanoate + H2O = 2-dehydropantoate + (6S)-5,6,7,8-tetrahydrofolate [RHEA:11824]

Sub-pathway: beta-alanine from L-aspartate
Step 1 of 1: aspartate 1-decarboxylase (EC 4.1.1.11). Genes: panD (NCTC12714_00518, A0A377PT88)
  L-aspartate + H(+) = beta-alanine + CO2 [RHEA:19497]

Sub-pathway: (R)-pantothenate from (R)-pantoate and beta-alanine
Step 1 of 1: pantoate--beta-alanine ligase (AMP-forming) (EC 6.3.2.1). Genes: panC (NCTC12714_01036, A0A377PUY5)
  (R)-pantoate + beta-alanine + ATP = (R)-pantothenate + AMP + diphosphate + H(+) [RHEA:10912]

Pathway: (R)-pantothenate biosynthesis (cofactor biosynthesis) in Helicobacter muridarum.
